# Aminobenzoate degradation - Streptomyces anulatus
KEGG pathway sanl00627
Organism: Streptomyces anulatus (Prokaryotes > Bacteria > Actinomycetota > Streptomyces)
Genes are placed on KEGG's reference pathway by orthology. The organism may not use every step.
Only part of this genome's gene assignments is listed here.
Class: Metabolism > Xenobiotics biodegradation and metabolism

Reactions
- Anthranilate => Anthraniloyl-CoA. ATP + Anthranilate + CoA <=> AMP + Diphosphate + Anthraniloyl-CoA (R00982, EC 6.2.1.32). Catalysed by 2-aminobenzoate-CoA ligase: KZO11_29175.
- Anthraniloyl-CoA => 2-Amino-5-oxocyclohex-1-enecarbonyl-CoA. Anthraniloyl-CoA + Oxygen + 2 NADH + 2 H+ <=> 2-Amino-5-oxocyclohex-1-enecarbonyl-CoA + H2O + 2 NAD+ (R03998, EC 1.14.13.40). Catalysed by anthraniloyl-CoA monooxygenase: KZO11_29155.
- Anthraniloyl-CoA => 2-Amino-5-oxocyclohex-1-enecarbonyl-CoA. Anthraniloyl-CoA + Oxygen + 2 NADPH + 2 H+ <=> 2-Amino-5-oxocyclohex-1-enecarbonyl-CoA + H2O + 2 NADP+ (R03999, EC 1.14.13.40). Catalysed by anthraniloyl-CoA monooxygenase: KZO11_29155.
- Benzoyl phosphate => Benzoate. Benzoyl phosphate + H2O <=> Benzoate + Orthophosphate (R01421, EC 3.6.1.7). Catalysed by acylphosphatase: KZO11_27535.
- Phenol => 4-Hydroxybenzoate. 4-Hydroxybenzoate <=> Phenol + CO2 (R01238, EC 4.1.1.61). Catalysed by flavin prenyltransferase: KZO11_14915.
- Crotonoyl-CoA => (S)-3-Hydroxybutanoyl-CoA. (S)-3-Hydroxybutanoyl-CoA <=> Crotonoyl-CoA + H2O (R03026, EC 4.2.1.17). Catalysed by enoyl-CoA hydratase: KZO11_26610.
- Benzamide => Benzoate. Benzamide + H2O <=> Benzoate + Ammonia (R05590, EC 3.5.1.4). Catalysed by amidase: KZO11_24160, KZO11_31280.
